# Protein modification > phosphorylation > CMGC protein kinase superfamily > CDK protein kinase families > protein kinase (CDK9)

Organism: Acer truncatum
Source: MapMan bin assignment (PLAZA 5.0)

Genes assigned to this bin (10):
- Atru.chr4.2753
- Atru.chr13.2019
- Atru.chr8.339
- Atru.chr4.725
- Atru.chr6.1888
- Atru.chr2.644
- Atru.chr6.456
- Atru.chr9.305
- Atru.chr6.2985
- Atru.chr13.2426

Identifier: 18.4.3.1.8
Parent bin: Protein modification > phosphorylation > CMGC protein kinase superfamily > CDK protein kinase families
